# TIMP3
Organism: Gallus gallus
Protein name: Metalloproteinase inhibitor 3

Receptors in cell-cell communication lists:
- AGTR2: listed by ConnectomeDB2025; inferred from the human pair; PMID 18344519
- ITGA7: listed by ConnectomeDB2025; inferred from the human pair; PMID 23830872
- KDR: listed by ConnectomeDB2025; inferred from the human pair; PMID 12652295
- LRP1 (Low-density lipoprotein receptor-related protein 1): listed by ConnectomeDB2025; inferred from the human pair; PMID 32694578
- MMP2 (72 kDa type IV collagenase): listed by ConnectomeDB2025; inferred from the human pair; PMID 10196161